Folate transport and metabolism - Ramlibacter tataouinensis
KEGG pathway rta04981
Organism: Ramlibacter tataouinensis (Prokaryotes > Bacteria > Betaproteobacteria > Ramlibacter)
Derived from the reference map by orthology, which does not show that the pathway is active here.
Class: Organismal Systems > Digestive system

Genes
- Rta_07440: Conserved hypothetical protein [K01934; EC 6.3.3.2]
- folA (Rta_14480): candidate dihydrofolate reductase [K00287; EC 1.5.1.3]
- glyA (Rta_15320): candidate serine hydroxymethyltransferase (Serine methylase) [K00600; EC 2.1.2.1]
- thyA (Rta_14490): candidate thymidylate synthase [K00560; EC 2.1.1.45]
- metH (Rta_01340): Candidate Methionine synthase [K00548; EC 2.1.1.13]
- metH (Rta_01390): Candidate methionine synthase [K00548; EC 2.1.1.13]
